1,4-dihydroxy-2-naphthoate biosynthesis in Chloroflexus aggregans DSM 9485

Class: Quinol/quinone metabolism. Proteins placed by automatic annotation (unreviewed entries).

Sub-pathway: 1,4-dihydroxy-2-naphthoate from chorismate
Step 2 of 7: 2-succinyl-5-enolpyruvyl-6-hydroxy-3-cyclohexene-1-carboxylic-acid synthase (EC 2.2.1.9). Genes: menD (Cagg_0220, B8GCW8)
  isochorismate + 2-oxoglutarate + H(+) = 5-enolpyruvoyl-6-hydroxy-2-succinyl-cyclohex-3-ene-1-carboxylate + CO2 [RHEA:25593]
Step 3 of 7: 2-succinyl-6-hydroxy-2,4-cyclohexadiene-1-carboxylate synthase (EC 4.2.99.20). Genes: menH (Cagg_1168, B8G7P8)
  5-enolpyruvoyl-6-hydroxy-2-succinyl-cyclohex-3-ene-1-carboxylate = (1R,6R)-6-hydroxy-2-succinyl-cyclohexa-2,4-diene-1-carboxylate + pyruvate [RHEA:25597]
Step 5 of 7: o-succinylbenzoate--CoA ligase (EC 6.2.1.26). Genes: menE (Cagg_1159, B8G7B2)
  2-succinylbenzoate + ATP + CoA = 2-succinylbenzoyl-CoA + AMP + diphosphate [RHEA:17009]
Step 6 of 7: 1,4-dihydroxy-2-naphthoyl-CoA synthase (EC 4.1.3.36). Genes: menB (Cagg_1162, B8G7B5)
  2-succinylbenzoyl-CoA + H(+) = 1,4-dihydroxy-2-naphthoyl-CoA + H2O [RHEA:26562]

Not placed at a step:
Other members. Genes: Cagg_2645 (B8G4N8)
